Vancomycin resistance - Streptomyces lincolnensis
KEGG pathway sls01502
Organism: Streptomyces lincolnensis (Prokaryotes > Bacteria > Actinomycetota > Streptomyces)
Genes are placed on KEGG's reference pathway by orthology. The organism may not use every step.
Class: Human Diseases > Drug resistance: antimicrobial

Vancomycin (VCM) is a glycopeptide antibiotic agent that inhibits the synthesis of peptidolgycan in the production of bacterial cell walls. It is active in most Gram-positive bacteria and acts by binding to the D-Ala-D-Ala C-terminus of pentapeptide, thus blocking the addition of subunits to the peptidoglycan backbone. The resistance to VCM was first described among enterococci in the late 1980s in Europe. Subsequently, vancomycin-resistant enteococci (VRE) have been observed in many countries. The genes encoding resistance are carried on plasmids that can tranfer themselves from cell to cell and on tranponsons that can jump from plamids to the chromosome. Up to now, at least six resistance operon types are characterized, namely VanA, VanB, VanC, VanD, VanE and VanG. The VanA and VanB operons are detected on plasmids or in the chromosome, whereas the rest are found in the chromosome. In addition, Streptomyces, which is non-pathogenic, non-glycopeptide-producing actinomycete, also shows high-level resistance to VCM. In Streptomyces, novel genes (vanK and vanJ) are characterized with no counterparts found in the resistance clusters of pathogenic bacteria. The expression of vancomycin resistance pathway is induced by the VanS-VanR two component system, and D-Ala-D-Lac or D-Ala-D-Ser dipsipeptides are formed in place of D-Ala-D-Ala dipeptide. Thus, VCM cannot bind to pentadepsipeptide[D-Lac] or pentadepsipeptide[D-Ser]. The D-Ala-D-Lac variation shows high levels of resistance to VCM, especially in VanA type, wheras the D-Ala-D-Ser variation shows low levels of resistance. The modified pepidoglycan can interact with cross-linking enzymes (PBPs), thus cell wall is successfully formed.

## Interactions and regulation (reference wiring, genes placed by orthology)
* Vancomycin is linked to SLINC_1092 [vanSAc]/SLINC_1848 [vanSAc] (relation type not given).
* SLINC_1092 [vanSAc]/SLINC_1848 [vanSAc] activates SLINC_1091 [vanRAc] by phosphorylation.
* SLINC_1091 [vanRAc] induces expression of SLINC_1579 [vanX]/SLINC_1843 [vanX]/SLINC_7674 [vanX], SLINC_1845 [vanH] and SLINC_1844 [vanB].

## Genes
* SLINC_1092: sensor histidine kinase [K18351; EC 2.7.13.3]
* SLINC_1848: transcriptional regulator [K18351; EC 2.7.13.3]
* SLINC_1091: response regulator with CheY-like receiver domain and winged-helix DNA-binding domain [K18352]
* SLINC_1579: D-alanyl-D-alanine dipeptidase (putative secreted protein) [K08641; EC 3.4.13.22]
* SLINC_1843: D-ala-D-ala dipeptidase [K08641; EC 3.4.13.22]
* SLINC_7674: dipeptidase [K08641; EC 3.4.13.22]
* SLINC_6001: D-alanylalanine synthetase [K01921; EC 6.3.2.4]
* SLINC_5107: alanine racemase [K01775; EC 5.1.1.1]
* SLINC_1845: D-lactate dehydrogenase [K18347; EC 1.1.1.-]
* SLINC_1844: D-alanine:D-alanine ligase-related protein [K15739; EC 6.1.2.1]
* SLINC_1846: UDP-N-acetylmuramoyl-tripeptide--D-alanyl-D-alanine ligase [K01929; EC 6.3.2.10]
* SLINC_2418: UDP-N-acetylmuramoylalanyl-D-glutamyl [K01929; EC 6.3.2.10]
* SLINC_2416: phospho-N-acetylmuramoyl-pentapeptide-transferase [K01000; EC 2.7.8.13]
* SLINC_2414: undecaprenyldiphospho-muramoylpentapeptide beta-N-acetylglucosaminyltransferase [K02563; EC 2.4.1.227]
* SLINC_1090: StaP [K18353]
* SLINC_2579: hypothetical protein [K18353]
